Pathway: Folate transport and metabolism - Methylobacterium phyllosphaerae
KEGG pathway mphy04981
Organism: Methylobacterium phyllosphaerae (Prokaryotes > Bacteria > Alphaproteobacteria > Methylobacterium)
Projected from a reference pathway through KEGG orthologs, so not all of it need apply to this organism.
Class: Organismal Systems > Digestive system

Genes
  MCBMB27_04660: hypothetical protein [K01934; EC 6.3.3.2]
  MCBMB27_04031: dihydrofolate reductase type 3 [K00287; EC 1.5.1.3]
  MCBMB27_03437: serine hydroxymethyltransferase [K00600; EC 2.1.2.1]
  MCBMB27_04030: thymidylate synthase [K00560; EC 2.1.1.45]
  MCBMB27_01726: methionine synthase [K00548; EC 2.1.1.13]
